A KEGG organism pathway
Organism: Nicrophorus vespilloides (burying beetle) (Eukaryotes > Animals > Insects > Coleoptera)
Derived from the reference map by orthology, which does not show that the pathway is active here.

Reaction sequence 1 (genes listed for only part of it):
1. D-Ribulose 1,5-bisphosphate => 2-Phosphoglycolate + 3-Phospho-D-glycerate. Reaction R03140. No gene is listed for this step.
2. 2-Phosphoglycolate => Glycolate. 2-Phosphoglycolate + H2O <=> Glycolate + Orthophosphate (R01334, EC 3.1.3.18). Catalysed by phosphoglycolate phosphatase: 108560899.
3. Glycolate + Oxygen <=> Glyoxylate + Hydrogen peroxide (R00475, EC 1.1.3.15). Catalysed by (S)-2-hydroxy-acid oxidase: 108556914.
4. Hydrogen peroxide => Oxygen. 2 Hydrogen peroxide <=> Oxygen + 2 H2O (R00009, EC 1.11.1.6). Catalysed by catalase: Cat (108561620), 108566950, 108566968, 108566969.
5. From the product of step 3: Glyoxylate + L-Glutamate => 2-Oxoglutarate + Glycine. Glycine + 2-Oxoglutarate <=> Glyoxylate + L-Glutamate (R00372, EC 2.6.1.44). Catalysed by alanine-glyoxylate transaminase / (R)-3-amino-2-methylpropionate-pyruvate transaminase: 108565425; alanine-glyoxylate transaminase / serine-glyoxylate transaminase / serine-pyruvate transaminase: 108559045, 108564886.
  Alternative to step 5: Glyoxylate => Glycine. L-Alanine + Glyoxylate <=> Pyruvate + Glycine (R00369, EC 2.6.1.44). Catalysed by alanine-glyoxylate transaminase / (R)-3-amino-2-methylpropionate-pyruvate transaminase: 108565425; alanine-glyoxylate transaminase / serine-glyoxylate transaminase / serine-pyruvate transaminase: 108559045, 108564886.
6. Glycine => L-Serine. 5,10-Methylenetetrahydrofolate + Glycine + H2O <=> Tetrahydrofolate + L-Serine (R00945, EC 2.1.2.1). Catalysed by glycine hydroxymethyltransferase: Shmt (108566733).
7. L-Serine + Glyoxylate <=> Hydroxypyruvate + Glycine (R00588, EC 2.6.1.45). Catalysed by alanine-glyoxylate transaminase / serine-glyoxylate transaminase / serine-pyruvate transaminase: 108559045, 108564886.
8. Hydroxypyruvate => D-Glycerate. D-Glycerate + NAD+ <=> Hydroxypyruvate + NADH + H+ (R01388, EC 1.1.1.81). Catalysed by glyoxylate/hydroxypyruvate reductase: 108564184, 108569071. Alternatively: D-Glycerate + NADP+ <=> Hydroxypyruvate + NADPH + H+ (R01392, EC 1.1.1.79, 1.1.1.81). Catalysed by glyoxylate/hydroxypyruvate reductase: 108564184, 108569071.
9. D-Glycerate => 3-Phospho-D-glycerate. Reaction R01514. No gene is listed for this step.
10. From the product of step 7: Glycine => Ammonia. Glycine + Tetrahydrofolate + NAD+ <=> 5,10-Methylenetetrahydrofolate + Ammonia + CO2 + NADH + H+ (R01221, EC 1.4.1.27). Catalysed by glycine cleavage system P protein (glycine dehydrogenase): 108569706; dihydrolipoyl dehydrogenase: 108561058; glycine cleavage system T protein (aminomethyltransferase): 108560090; glycine cleavage system H protein: ppl (108569982).

Reaction sequence 2 (genes listed for only part of it):
1. Acetyl-CoA + Oxaloacetate <=> Citrate. Citrate + CoA <=> Acetyl-CoA + H2O + Oxaloacetate (R00351, EC 2.3.3.1). Catalysed by citrate synthase: 108566103, 108568691.
2. Citrate <=> cis-Aconitate. Citrate <=> cis-Aconitate + H2O (R01325, EC 4.2.1.3). Catalysed by aconitate hydratase: 108559466, 108562873.
3. cis-Aconitate <=> Isocitrate. Isocitrate <=> cis-Aconitate + H2O (R01900, EC 4.2.1.3). Catalysed by aconitate hydratase: 108559466, 108562873.
4. Isocitrate => Glyoxylate. Reaction R00479. No gene is listed for this step.
5. Acetyl-CoA + Glyoxylate => (S)-Malate. Reaction R00472 or R00473 then R10612. No gene is listed for this step.
6. (S)-Malate <=> Oxaloacetate. (S)-Malate + NAD+ <=> Oxaloacetate + NADH + H+ (R00342, EC 1.1.1.37). Catalysed by malate dehydrogenase: Mdh1 (108556428); malate dehydrogenase: Mdh2 (108563167).

Further reactions:
  Acetyl-CoA => Acetoacetyl-CoA. 2 Acetyl-CoA <=> CoA + Acetoacetyl-CoA (R00238, EC 2.3.1.9). Catalysed by acetyl-CoA C-acetyltransferase: Acat2 (108567589), Acat1 (108568143).
  Propanoyl-CoA => (S)-Methylmalonyl-CoA. ATP + Propanoyl-CoA + HCO3- <=> ADP + Orthophosphate + (S)-Methylmalonyl-CoA (R01859, EC 6.4.1.3). Catalysed by propionyl-CoA carboxylase alpha subunit: 108561593; propionyl-CoA carboxylase beta subunit: 108568613.
  Glycolate <=> Glyoxylate. Glycolate + NADP+ <=> Glyoxylate + NADPH + H+ (R00465, EC 1.1.1.79). Catalysed by glyoxylate/hydroxypyruvate reductase: 108564184, 108569071.
  L-Glutamate => L-Glutamine. ATP + L-Glutamate + Ammonia <=> ADP + Orthophosphate + L-Glutamine (R00253, EC 6.3.1.2). Catalysed by glutamine synthetase: Gs2 (108560816), 108566707.
  Hydroxypyruvate <=> 2-Hydroxy-3-oxopropanoate (R01394, EC 5.3.1.22). Catalysed by hydroxypyruvate isomerase: Gip (108568759).
  D-Glycerate => 2-Phospho-D-glycerate. D-Glycerate + ATP <=> 2-Phospho-D-glycerate + ADP (R08572, EC 2.7.1.165). Catalysed by glycerate 2-kinase: 108565465.
  Acetate => Acetyl-CoA. ATP + Acetate + CoA <=> AMP + Diphosphate + Acetyl-CoA (R00235, EC 6.2.1.1). Catalysed by acetyl-CoA synthetase: AcCoAS (108556600), 108569981.
  N-Formylderivatives => Formate. L-Formylkynurenine + H2O <=> Formate + L-Kynurenine (R01959, EC 3.5.1.9). Catalysed by arylformamidase: 108560927.

The pathway described above: Glyoxylate and dicarboxylate metabolism - Nicrophorus vespilloides (burying beetle)
KEGG pathway nvl00630
Class: Metabolism > Carbohydrate metabolism

Modules complete in this genome:
  Glycine cleavage system (M00621)
